Fatty acid biosynthesis in Lishizhenia tianjinensis

Class: Lipid metabolism. Proteins placed by automatic annotation (unreviewed entries).

Member: beta-ketoacyl-[acyl-carrier-protein] synthase III (EC 2.3.1.180). Genes: fabH (SAMN05216474_2812, A0A1I7BGG0)
  malonyl-[ACP] + acetyl-CoA + H(+) = 3-oxobutanoyl-[ACP] + CO2 + CoA [RHEA:12080]
Member: 3-oxoacyl-[acyl-carrier-protein] reductase (EC 1.1.1.100). Genes: SAMN05216474_1352 (A0A1I6Z274)
  a (3R)-hydroxyacyl-[ACP] + NADP(+) = a 3-oxoacyl-[ACP] + NADPH + H(+) [RHEA:17397]
Member: beta-ketoacyl-[acyl-carrier-protein] synthase I (EC 2.3.1.41); beta-ketoacyl-[acyl-carrier-protein] synthase II (EC 2.3.1.179). Genes: SAMN05216474_1159 (A0A1I6YTB6), SAMN05216474_1492 (A0A1I6ZMX0)
  a fatty acyl-[ACP] + malonyl-[ACP] + H(+) = a 3-oxoacyl-[ACP] + holo-[ACP] + CO2 [RHEA:22836]
  (9Z)-hexadecenoyl-[ACP] + malonyl-[ACP] + H(+) = 3-oxo-(11Z)-octadecenoyl-[ACP] + holo-[ACP] + CO2 [RHEA:55040]
Other members. Genes: acpP (SAMN05216474_1493, A0A1I6ZN01), SAMN05216474_2811 (A0A1I7BG94)
